A KEGG organism pathway
Organism: Paenibacillus polysaccharolyticus WG01
The steps and any description are KEGG's general ones. This genome's genes are matched to them by orthology.
Only part of this genome's gene assignments is listed here.

[Reactions]
* Pyruvate => (S)-2-Acetolactate. (S)-2-Acetolactate + CO2 <=> 2 Pyruvate (R00226, EC 2.2.1.6). Catalysed by acetolactate synthase I/III small subunit: ilvN (ACBP56_16610).

Name of this pathway: Butanoate metabolism - Paenibacillus polysaccharolyticus WG01
KEGG pathway ppos00650
Class: Metabolism > Carbohydrate metabolism
